L-methionine biosynthesis via de novo pathway in Allopseudospirillum japonicum

Class: Amino-acid biosynthesis. Proteins placed by automatic annotation (unreviewed entries).

Sub-pathway: L-homoserine from L-aspartate
Step 1 of 3: aspartate kinase (EC 2.7.2.4). Genes: SAMN05421831_103212 (A0A1H6RMG0)
  L-aspartate + ATP = 4-phospho-L-aspartate + ADP [RHEA:23776]
Step 2 of 3: aspartate-semialdehyde dehydrogenase (EC 1.2.1.11). Genes: asd (SAMN05421831_1217, A0A1H6UZA9)
  L-aspartate 4-semialdehyde + phosphate + NADP(+) = 4-phospho-L-aspartate + NADPH + H(+) [RHEA:24284]
Step 3 of 3: homoserine dehydrogenase (EC 1.1.1.3). Genes: SAMN05421831_11022 (A0A1H6TP99)
  L-homoserine + NAD(+) = L-aspartate 4-semialdehyde + NADH + H(+) [RHEA:15757]

Sub-pathway: O-succinyl-L-homoserine from L-homoserine
Step 1 of 1: homoserine O-succinyltransferase (EC 2.3.1.46). Genes: metXS (SAMN05421831_102237, A0A1H6QVN3)
  L-homoserine + succinyl-CoA = O-succinyl-L-homoserine + CoA [RHEA:22008]

Sub-pathway: L-homocysteine from O-succinyl-L-homoserine
Step 1 of 1. Genes: metZ (SAMN05421831_10423, A0A1H6RFH5)
  O-succinyl-L-homoserine + hydrogen sulfide = L-homocysteine + succinate [RHEA:27826]

Sub-pathway: L-methionine from L-homocysteine (MetE route)
Step 1 of 1: 5-methyltetrahydropteroyltriglutamate--homocysteine S-methyltransferase (EC 2.1.1.14). Genes: metE (SAMN05421831_104117, A0A1H6RKU1)
  5-methyltetrahydropteroyltri-L-glutamate + L-homocysteine = tetrahydropteroyltri-L-glutamate + L-methionine [RHEA:21196]

Sub-pathway: L-methionine from L-homocysteine (MetH route)
Step 1 of 1: methionine synthase (EC 2.1.1.13). Genes: SAMN05421831_10683 (A0A1H6SL26)
  (6S)-5-methyl-5,6,7,8-tetrahydrofolate + L-homocysteine = (6S)-5,6,7,8-tetrahydrofolate + L-methionine [RHEA:11172]
